Biosynthesis of various plant secondary metabolites - Vibrio anguillarum NB10
KEGG pathway vau00999
Organism: Vibrio anguillarum NB10 (Prokaryotes > Bacteria > other Gammaproteobacteria > Vibrio)
Projected from a reference pathway through KEGG orthologs, so not all of it need apply to this organism.
Class: Metabolism > Biosynthesis of other secondary metabolites

[Reactions]
  L-Methionine => S-Adenosyl-L-methionine. Orthophosphate + Diphosphate + S-Adenosyl-L-methionine <=> ATP + L-Methionine + H2O (R00177, EC 2.5.1.6). Catalysed by S-adenosylmethionine synthetase: metK (VANGNB10_cI0344c).
  cis-beta-D-Glucosyl-2-hydroxycinnamate => cis-2-Hydroxycinnamate. cis-beta-D-Glucosyl-2-hydroxycinnamate + H2O <=> cis-2-Hydroxycinnamate + D-Glucose (R04998, EC 3.2.1.21). Catalysed by beta-glucosidase: VANGNB10_cII0945c.
  3-Dehydroshikimate => 3,5-Dehydroshikimate. 3-Dehydroshikimate + NADP+ <=> 3,5-Dehydroshikimate + NADPH + H+ (R12885, EC 1.1.1.25). Catalysed by shikimate dehydrogenase: aroE (VANGNB10_cI0065).
